XMP biosynthesis via salvage pathway in Photorhabdus australis subsp. thailandensis

Class: Purine metabolism. Proteins placed by automatic annotation (unreviewed entries).

Sub-pathway: XMP from xanthine
Step 1 of 1: xanthine phosphoribosyltransferase (EC 2.4.2.22); hypoxanthine phosphoribosyltransferase (EC 2.4.2.8). Genes: gpt (Ppb6_03175, A0A1C0U126)
  XMP + diphosphate = xanthine + 5-phospho-alpha-D-ribose 1-diphosphate [RHEA:10800]
  IMP + diphosphate = hypoxanthine + 5-phospho-alpha-D-ribose 1-diphosphate [RHEA:17973]
  GMP + diphosphate = guanine + 5-phospho-alpha-D-ribose 1-diphosphate [RHEA:25424]
